Organism: Mionectes macconnelli. Proteins placed by automatic annotation (unreviewed entries).

Member: alkylglycerone-phosphate synthase (EC 2.5.1.26). Genes: Agps_1 (MIOMAC_R05993, A0A7K5JIV1), Agps_2 (MIOMAC_R05998, A0A7K5JJ82), Agps_0 (MIOMAC_R05991, A0A7K5JKI9)
  a long chain fatty alcohol + a 1-acylglycerone 3-phosphate = a 1-O-alkylglycerone 3-phosphate + a long-chain fatty acid + H(+) [RHEA:36171]

Pathway: ether lipid biosynthesis (glycerolipid metabolism) in Mionectes macconnelli.
